A KEGG organism pathway
Organism: Candidatus Caldarchaeum subterraneum (Prokaryotes > Archaea > Nitrososphaerota > Caldarchaeum)
Genes are placed on KEGG's reference pathway by orthology. The organism may not use every step.

Reactions
  4-Aminobutanoate <=> Succinate semialdehyde. 4-Aminobutanoate + 2-Oxoglutarate <=> Succinate semialdehyde + L-Glutamate (R01648, EC 2.6.1.19). Catalysed by 4-aminobutyrate aminotransferase / (S)-3-amino-2-methylpropionate transaminase / 5-aminovalerate transaminase: CSUB_C1058.
  L-Glutamate <=> Ammonia + 2-Oxoglutarate. L-Glutamate + NAD+ + H2O <=> 2-Oxoglutarate + Ammonia + NADH + H+ (R00243, EC 1.4.1.3). Catalysed by glutamate dehydrogenase (NAD(P)+): CSUB_C0333, CSUB_C0363, CSUB_C0536.
  L-Glutamate <=> Ammonia + 2-Oxoglutarate. L-Glutamate + NADP+ + H2O <=> 2-Oxoglutarate + Ammonia + NADPH + H+ (R00248, EC 1.4.1.3). Catalysed by glutamate dehydrogenase (NAD(P)+): CSUB_C0333, CSUB_C0363, CSUB_C0536.
  L-Glutamate => L-Glutamine. ATP + L-Glutamate + Ammonia <=> ADP + Orthophosphate + L-Glutamine (R00253, EC 6.3.1.2). Catalysed by glutamine synthetase: CSUB_C0113.
  L-Glutamine => D-Glucosamine 6-phosphate. L-Glutamine + D-Fructose 6-phosphate <=> L-Glutamate + D-Glucosamine 6-phosphate (R00768, EC 2.6.1.16). Catalysed by glutamine---fructose-6-phosphate transaminase (isomerizing): CSUB_C1440.
  (S)-1-Pyrroline-5-carboxylate <=> L-Glutamate. (S)-1-Pyrroline-5-carboxylate + NAD+ + 2 H2O <=> L-Glutamate + NADH + H+ (R00707, EC 1.2.1.88). Catalysed by 1-pyrroline-5-carboxylate dehydrogenase: CSUB_C0570.
  (S)-1-Pyrroline-5-carboxylate <=> L-Glutamate. (S)-1-Pyrroline-5-carboxylate + NADP+ + 2 H2O <=> L-Glutamate + NADPH + H+ (R00708, EC 1.2.1.88). Catalysed by 1-pyrroline-5-carboxylate dehydrogenase: CSUB_C0570.
  Pyruvate => L-Alanine. L-Alanine + NAD+ + H2O <=> Pyruvate + Ammonia + NADH + H+ (R00396, EC 1.4.1.1). Catalysed by alanine dehydrogenase: CSUB_C0688.
  L-Aspartate <=> Oxaloacetate. L-Aspartate + 2-Oxoglutarate <=> Oxaloacetate + L-Glutamate (R00355, EC 2.6.1.1). Catalysed by aspartate aminotransferase: CSUB_C0393.
  L-Aspartate <=> L-Asparagine. ATP + L-Aspartate + L-Glutamine + H2O <=> AMP + Diphosphate + L-Asparagine + L-Glutamate (R00578, EC 6.3.5.4). Catalysed by asparagine synthase (glutamine-hydrolysing): CSUB_C0307.
  L-Aspartate => N6-(1,2-Dicarboxyethyl)-AMP. GTP + IMP + L-Aspartate <=> GDP + Orthophosphate + N6-(1,2-Dicarboxyethyl)-AMP (R01135, EC 6.3.4.4). Catalysed by adenylosuccinate synthase: CSUB_C0734.
  N6-(1,2-Dicarboxyethyl)-AMP => Fumarate. N6-(1,2-Dicarboxyethyl)-AMP <=> Fumarate + AMP (R01083, EC 4.3.2.2). Catalysed by adenylosuccinate lyase: CSUB_C0735.
  L-Aspartate => N-Carbamoyl-L-aspartate. Carbamoyl phosphate + L-Aspartate <=> Orthophosphate + N-Carbamoyl-L-aspartate (R01397, EC 2.1.3.2). Catalysed by aspartate carbamoyltransferase catalytic subunit: CSUB_C0066.
  L-Aspartate => N-(L-Arginino)succinate. ATP + L-Citrulline + L-Aspartate <=> AMP + Diphosphate + N-(L-Arginino)succinate (R01954, EC 6.3.4.5). Catalysed by argininosuccinate synthase: CSUB_C1311.
  N-(L-Arginino)succinate => Fumarate. N-(L-Arginino)succinate <=> Fumarate + L-Arginine (R01086, EC 4.3.2.1). Catalysed by argininosuccinate lyase: CSUB_C1310.

This pathway is Alanine, aspartate and glutamate metabolism - Candidatus Caldarchaeum subterraneum.
KEGG pathway csu00250
Class: Metabolism > Amino acid metabolism
